MapMan bin: RNA processing > organelle machinery > post-transcriptional gene expression regulation > plastidial rRNA processing factor (SOT1)
Species: Carica papaya
Database: MapMan bin assignment (PLAZA 5.0)
Identifier: 16.11.5.8
Parent bin: RNA processing > organelle machinery > post-transcriptional gene expression regulation

Genes assigned to this bin (1):
- Cpa.g.sc90.56
